Nucleotide metabolism > deoxynucleotides > salvage pathway > thymidine kinase (TK1)
Zea mays, MapMan bin assignment (MapMan store resource 537)

Identifier: 6.3.2.1
Parent bin: Nucleotide metabolism > deoxynucleotides > salvage pathway

Genes assigned to this bin (1):
- LOC100144301 (thymidine kinase)
